Bacteriochlorophyll biosynthesis in Richelia intracellularis HH01

Class: Porphyrin-containing compound metabolism. Proteins placed by automatic annotation (unreviewed entries).

Member: ferredoxin:protochlorophyllide reductase (ATP-dependent) (EC 1.3.7.7). Genes: chlB (RINTHH_18980, M1X1B4)
  chlorophyllide a + oxidized 2[4Fe-4S]-[ferredoxin] + 2 ADP + 2 phosphate = protochlorophyllide a + reduced 2[4Fe-4S]-[ferredoxin] + 2 ATP + 2 H2O [RHEA:28202]
